CDP-diacylglycerol biosynthesis in Pluvianellus socialis

Class: Phospholipid metabolism. Proteins placed by automatic annotation (unreviewed entries).

Sub-pathway: CDP-diacylglycerol from sn-glycerol 3-phosphate
Step 3 of 3: phosphatidate cytidylyltransferase (EC 2.7.7.41). Genes: Cds2 (PLUSOC_R02079, A0A7L3CPX5)
  a 1,2-diacyl-sn-glycero-3-phosphate + CTP + H(+) = a CDP-1,2-diacyl-sn-glycerol + diphosphate [RHEA:16229]
  1,2-di-(5Z,8Z,11Z,14Z)-eicosatetraenoyl-sn-glycero-3-phosphate + CTP + H(+) = 1,2-di-(5Z,8Z,11Z,14Z-eicosatetraenoyl)-sn-glycero-3-cytidine-5'-diphosphate + diphosphate [RHEA:45656]
  1-octadecanoyl-2-(9Z-octadecenoyl)-sn-glycero-3-phosphate + CTP + H(+) = 1-octadecanoyl-2-(9Z-octadecenoyl)-sn-glycero-3-cytidine-5'-diphosphate + diphosphate [RHEA:45664]
  1-octadecanoyl-2-(9Z,12Z-octadecadienoyl)-sn-glycero-3-phosphate + CTP + H(+) = 1-octadecanoyl-2-(9Z,12Z-octadecadienoyl)-sn-glycero-3-cytidine-5'-diphosphate + diphosphate [RHEA:45660]
  1,2-di-(9Z,12Z-octadecadienoyl)-sn-glycero-3-phosphate + CTP + H(+) = 1,2-di-(9Z,12Z-octadecadienoyl)-sn-glycero-3-cytidine-5'-diphosphate + diphosphate [RHEA:45672]
  1-hexadecanoyl-2-(5Z,8Z,11Z,14Z-eicosatetraenoyl)-sn-glycero-3-phosphate + CTP + H(+) = 1-hexadecanoyl-2-(5Z,8Z,11Z,14Z-eicosatetraenoyl)-sn-glycero-3-cytidine-5'-diphosphate + diphosphate [RHEA:45652]
  1,2-di-(9Z-octadecenoyl)-sn-glycero-3-phosphate + CTP + H(+) = 1,2-di-(9Z-octadecenoyl)-sn-glycero-3-cytidine-5'-diphosphate + diphosphate [RHEA:45676]
  1-octadecanoyl-2-(5Z,8Z,11Z,14Z-eicosatetraenoyl)-sn-glycero-3-phosphate + CTP + H(+) = 1-octadecanoyl-2-(5Z,8Z,11Z,14Z-eicosatetraenoyl)-sn-glycero-3-cytidine-5'-diphosphate + diphosphate [RHEA:45648]
  1-octadecanoyl-2-(4Z,7Z,10Z,13Z,16Z,19Z-docosahexaenoyl)-sn-glycero-3-phosphate + CTP + H(+) = 1-octadecanoyl-2-(4Z,7Z,10Z,13Z,16Z,19Z-docosahexaenoyl)-sn-glycero-3-cytidine-5'-diphosphate + diphosphate [RHEA:45668]
Step 3 of 3: phosphatidate cytidylyltransferase (EC 2.7.7.41). Genes: Cds1 (PLUSOC_R09453, A0A7L3DDT8)
  a 1,2-diacyl-sn-glycero-3-phosphate + CTP + H(+) = a CDP-1,2-diacyl-sn-glycerol + diphosphate [RHEA:16229]
  1,2-di-(9Z,12Z-octadecadienoyl)-sn-glycero-3-phosphate + CTP + H(+) = 1,2-di-(9Z,12Z-octadecadienoyl)-sn-glycero-3-cytidine-5'-diphosphate + diphosphate [RHEA:45672]
  1,2-di-(5Z,8Z,11Z,14Z)-eicosatetraenoyl-sn-glycero-3-phosphate + CTP + H(+) = 1,2-di-(5Z,8Z,11Z,14Z-eicosatetraenoyl)-sn-glycero-3-cytidine-5'-diphosphate + diphosphate [RHEA:45656]
  1-octadecanoyl-2-(5Z,8Z,11Z,14Z-eicosatetraenoyl)-sn-glycero-3-phosphate + CTP + H(+) = 1-octadecanoyl-2-(5Z,8Z,11Z,14Z-eicosatetraenoyl)-sn-glycero-3-cytidine-5'-diphosphate + diphosphate [RHEA:45648]
  1-octadecanoyl-2-(9Z,12Z-octadecadienoyl)-sn-glycero-3-phosphate + CTP + H(+) = 1-octadecanoyl-2-(9Z,12Z-octadecadienoyl)-sn-glycero-3-cytidine-5'-diphosphate + diphosphate [RHEA:45660]
  1-octadecanoyl-2-(9Z-octadecenoyl)-sn-glycero-3-phosphate + CTP + H(+) = 1-octadecanoyl-2-(9Z-octadecenoyl)-sn-glycero-3-cytidine-5'-diphosphate + diphosphate [RHEA:45664]
  1-octadecanoyl-2-(4Z,7Z,10Z,13Z,16Z,19Z-docosahexaenoyl)-sn-glycero-3-phosphate + CTP + H(+) = 1-octadecanoyl-2-(4Z,7Z,10Z,13Z,16Z,19Z-docosahexaenoyl)-sn-glycero-3-cytidine-5'-diphosphate + diphosphate [RHEA:45668]
  1,2-di-(9Z-octadecenoyl)-sn-glycero-3-phosphate + CTP + H(+) = 1,2-di-(9Z-octadecenoyl)-sn-glycero-3-cytidine-5'-diphosphate + diphosphate [RHEA:45676]
  1-hexadecanoyl-2-(5Z,8Z,11Z,14Z-eicosatetraenoyl)-sn-glycero-3-phosphate + CTP + H(+) = 1-hexadecanoyl-2-(5Z,8Z,11Z,14Z-eicosatetraenoyl)-sn-glycero-3-cytidine-5'-diphosphate + diphosphate [RHEA:45652]

Not placed at a step:
Other members. Genes: Tamm41 (PLUSOC_R03911, A0A7L3DFM9)
